NAD(+) biosynthesis in Babesia microti strain RI

Class: Cofactor biosynthesis. Proteins placed by automatic annotation (unreviewed entries).

Sub-pathway: deamido-NAD(+) from nicotinate D-ribonucleotide
Step 1 of 1: nicotinate-nucleotide adenylyltransferase (EC 2.7.7.18); nicotinamide-nucleotide adenylyltransferase (EC 2.7.7.1). Genes: BmR1_04g05715 (I7IS56)
  nicotinate beta-D-ribonucleotide + ATP + H(+) = deamido-NAD(+) + diphosphate [RHEA:22860]
  beta-nicotinamide D-ribonucleotide + ATP + H(+) = diphosphate + NAD(+) [RHEA:21360]
